Threonine and Lysine Metabolism in Mycobacterium confluentis DSM 44017
Subsystem of EMBL GEMs Mycobacterium confluentis DSM 44017, a genome-scale metabolic model of Mycobacterium confluentis DSM 44017. It holds 13 reactions and 19 genes.
The model file names no subsystems; reactions are grouped by the subsystem or pathway that their identifiers have in BiGG, VMH, KEGG or MetaCyc, so a group may be only a fragment of its pathway.

- L-Aspartate + ATP <=> 4-Phospho-L-aspartate + ADP in the cytosol. Aspartate kinase (EC 2.7.2.4), encoded by WP_085154432.1.
- L-Aspartate 4-semialdehyde + NADP+ + Phosphate <=> 4-Phospho-L-aspartate + H+ + NADPH in the cytosol. Aspartate-semialdehyde dehydrogenase (EC 1.2.1.11), encoded by WP_085154434.1.
- L-Allo-threonine + NADP+ <=> L-2-Amino-3-oxobutanoate + H+ + NADPH in the cytosol. L-allo-threonine dehydrogenase (EC 1.1.1.381), encoded by WP_085156058.1.
- L-Homoserine + NADP+ <=> L-Aspartate 4-semialdehyde + H+ + NADPH in the cytosol. Homoserine dehydrogenase (NADPH) (EC 1.1.1.3), encoded by WP_085156719.1.
- L-Aspartate 4-semialdehyde + Pyruvate => 2,3-Dihydrodipicolinate + H+ + 2 H2O in the cytosol. Dihydrodipicolinate synthase, encoded by WP_085151051.1 or WP_085152601.1 or WP_085153058.1.
- 2,3-Dihydrodipicolinate + H+ + NADPH => NADP+ + 2,3,4,5-Tetrahydrodipicolinate in the cytosol. Dihydrodipicolinate reductase (NADPH) (EC 1.3.1.26), encoded by WP_085150492.1 or WP_085152616.1.
- H2O + Succinyl-CoA + 2,3,4,5-Tetrahydrodipicolinate => CoA + N-Succinyl-2-L-amino-6-oxoheptanedioate in the cytosol. Tetrahydrodipicolinate succinylase (EC 2.3.1.117), encoded by WP_085153995.1.
- 2-Oxoglutarate + N-Succinyl-LL-2,6-diaminoheptanedioate <=> L-Glutamate + N-Succinyl-2-L-amino-6-oxoheptanedioate in the cytosol. Succinyldiaminopimelate transaminase (EC 2.6.1.17), encoded by WP_085150207.1 or WP_085154096.1.
- ATP + L-Homoserine => ADP + H+ + O-Phospho-L-homoserine in the cytosol. Homoserine kinase (EC 2.7.1.39), encoded by WP_085156725.1.
- H2O + O-Phospho-L-homoserine => Phosphate + L-Threonine in the cytosol. Threonine synthase (EC 4.2.3.1), encoded by WP_085151209.1 or WP_085156722.1.
- H2O + N-Succinyl-LL-2,6-diaminoheptanedioate => LL-2,6-Diaminoheptanedioate + Succinate in the cytosol. Succinyl-diaminopimelate desuccinylase (EC 3.5.1.18), encoded by WP_085153997.1.
- LL-2,6-Diaminoheptanedioate <=> Meso-2,6-Diaminoheptanedioate in the cytosol. Diaminopimelate epimerase (EC 5.1.1.7), encoded by WP_085152575.1.
- Meso-2,6-Diaminoheptanedioate + H+ => CO2 + L-Lysine in the cytosol. Diaminopimelate decarboxylase (EC 4.1.1.20), encoded by WP_085154961.1 or WP_085156716.1.